Valine, leucine, and isoleucine metabolism in Marininema halotolerans DSM 45789
Subsystem of EMBL GEMs Marininema halotolerans DSM 45789, a genome-scale metabolic model of Marininema halotolerans DSM 45789. It holds 19 reactions and 16 genes.
The model file names no subsystems; reactions are grouped by the subsystem or pathway that their identifiers have in BiGG, VMH, KEGG or MetaCyc, so a group may be only a fragment of its pathway.

1. 3-hydroxyisobutyryl-CoA hydrolase, EC 3.1.2.4
   H2O + (S)-3-Hydroxyisobutyryl-CoA => CoA + H+ + 3-Hydroxy-2-methylpropanoate  (cytosol)

2. Acetolactate synthase, EC 2.2.1.6
   H+ + 2 Pyruvate => (S)-2-Acetolactate + CO2  (cytosol)
   Genes: WP_091836978.1 and WP_091836980.1

3. Ketol-acid reductoisomerase (2,3-dihydroxy-3-methylbutanoate), EC 1.1.1.86
   (R)-2,3-Dihydroxy-3-methylbutanoate + NADP+ <=> (S)-2-Acetolactate + H+ + NADPH  (cytosol)
   Genes: WP_091836982.1

4. Acyl CoA dehydrogenase  isobutyryl CoA, EC 1.3.99.2
   O2 + 2 Isobutyryl-CoA => 2 H2O + 2 2-Methylprop-2-enoyl-CoA  (cytosol)
   Genes: WP_091832185.1 or WP_091837616.1

5. Dihydroxy-acid dehydratase (2,3-dihydroxy-3-methylbutanoate), EC 4.2.1.9
   (R)-2,3-Dihydroxy-3-methylbutanoate => 3-Methyl-2-oxobutanoate + H2O  (cytosol)
   Genes: WP_091836976.1

6. 2-isopropylmalate synthase, EC 2.3.3.13
   3-Methyl-2-oxobutanoate + Acetyl-CoA + H2O => 3-Carboxy-3-hydroxy-4-methylpentanoate + CoA + H+  (cytosol)
   Genes: WP_091835587.1 or WP_091836983.1

7. 2-isopropylmalate hydratase, EC 4.2.1.33
   2-Isopropylmaleate + H2O <=> 3-Carboxy-3-hydroxy-4-methylpentanoate  (cytosol)
   Genes: (WP_091834062.1 and WP_091834065.1) or (WP_091834062.1 and WP_091835603.1)

8. Valine dehydrogenase, EC 1.4.1.23, 1.4.1.9
   H2O + NAD+ + L-Valine <=> 3-Methyl-2-oxobutanoate + H+ + NADH + Ammonium  (cytosol)
   Genes: WP_091838386.1

9. Valine transaminase, EC 2.6.1.6
   2-Oxoglutarate + L-Valine <=> 3-Methyl-2-oxobutanoate + L-Glutamate  (cytosol)
   Genes: WP_091838921.1

10. Isoleucine transaminase, EC 2.6.1.42
   2-Oxoglutarate + L-Isoleucine <=> (S)-3-Methyl-2-oxopentanoate + L-Glutamate  (cytosol)
   Genes: WP_091838921.1

11. Leucine transaminase, EC 2.6.1.67
   2-Oxoglutarate + L-Leucine <=> 4-Methyl-2-oxopentanoate + L-Glutamate  (cytosol)
   Genes: WP_091838921.1

12. L leucine dehydrogenase, EC 1.4.1.9
   H2O + L-Leucine + NAD+ <=> 4-Methyl-2-oxopentanoate + H+ + NADH + Ammonium  (cytosol)
   Genes: WP_091838386.1

13. 3-isopropylmalate dehydrogenase, EC 1.1.1.85
   3-Carboxy-2-hydroxy-4-methylpentanoate + NAD+ => 3-Carboxy-4-methyl-2-oxopentanoate + H+ + NADH  (cytosol)
   Genes: WP_091837093.1

14. 2-Oxo-4-methyl-3-carboxypentanoate decarboxylation, EC 1.1.1.85
   3-Carboxy-4-methyl-2-oxopentanoate + H+ => 4-Methyl-2-oxopentanoate + CO2  (cytosol)
   Genes: none (spontaneous)

15. 3-isopropylmalate dehydratase, EC 4.2.1.33
   3-Carboxy-2-hydroxy-4-methylpentanoate <=> 2-Isopropylmaleate + H2O  (cytosol)
   Genes: (WP_091834062.1 and WP_091834065.1) or (WP_091834062.1 and WP_091835603.1)

16. L-threonine deaminase, EC 4.3.1.19
   L-Threonine => 2-Oxobutanoate + Ammonium  (cytosol)
   Genes: WP_091835363.1 or WP_091838276.1

17. 2-aceto-2-hydroxybutanoate synthase, EC 2.2.1.6
   2-Oxobutanoate + H+ + Pyruvate => (S)-2-Aceto-2-hydroxybutanoate + CO2  (cytosol)
   Genes: WP_091836978.1 and WP_091836980.1

18. Ketol-acid reductoisomerase (2-Acetolactate), EC 1.1.1.86
   (S)-2-Aceto-2-hydroxybutanoate + H+ + NADPH <=> (R)-2,3-Dihydroxy-3-methylpentanoate + NADP+  (cytosol)
   Genes: WP_091836982.1

19. Dihydroxy-acid dehydratase (2,3-dihydroxy-3-methylpentanoate), EC 4.2.1.9
   (R)-2,3-Dihydroxy-3-methylpentanoate => (S)-3-Methyl-2-oxopentanoate + H2O  (cytosol)
   Genes: WP_091836976.1